FAD biosynthesis in Rathayibacter caricis DSM 15933

Class: Cofactor biosynthesis. Proteins placed by automatic annotation (unreviewed entries).

Sub-pathway: FAD from FMN
Step 1 of 1: FAD synthase (EC 2.7.7.2); riboflavin kinase (EC 2.7.1.26). Genes: C1I63_12240 (A0A2T4UYZ5)
  FMN + ATP + H(+) = FAD + diphosphate [RHEA:17237]
  riboflavin + ATP = FMN + ADP + H(+) [RHEA:14357]
